# Acarbose and validamycin biosynthesis - Gemmata sp. SH-PL17
KEGG pathway ges00525
Organism: Gemmata sp. SH-PL17 (Prokaryotes > Bacteria > Planctomycetota > Gemmata)
The steps and any description are KEGG's general ones. This genome's genes are matched to them by orthology.
Class: Metabolism > Biosynthesis of other secondary metabolites

## Reactions
  D-Glucose 1-phosphate => dTDP-glucose. dTTP + D-Glucose 1-phosphate <=> Diphosphate + dTDP-glucose (R02328, EC 2.7.7.24). Catalysed by glucose-1-phosphate thymidylyltransferase: rmlA (VT84_02705).
  dTDP-glucose => dTDP-4-oxo-6-deoxy-D-glucose. dTDP-glucose <=> dTDP-4-oxo-6-deoxy-D-glucose + H2O (R06513, EC 4.2.1.46). Catalysed by dTDP-glucose 4,6-dehydratase: strE (VT84_02710), VT84_00035, rmlB (VT84_14595).
